Protein homeostasis > protein quality control > Hsp90 chaperone system > Hsp90-co-chaperone (P23)
Chara braunii, MapMan bin assignment (PLAZA 5.0)

Identifier: 19.1.6.2
Parent bin: Protein homeostasis > protein quality control > Hsp90 chaperone system

Genes assigned to this bin (1):
- CBR_g9124
